A KEGG organism pathway
Organism: Polaromonas vacuolata (Prokaryotes > Bacteria > Betaproteobacteria > Polaromonas)
Derived from the reference map by orthology, which does not show that the pathway is active here.

Reactions:
  D-Glucuronolactone <=> D-Glucarate. D-Glucuronolactone + NAD+ + 2 H2O <=> D-Glucarate + NADH + H+ (R02957, EC 1.2.1.3). Catalysed by aldehyde dehydrogenase (NAD+): ald (HC248_01696), puuC (HC248_02097).
  2,5-Dioxopentanoate <=> 2-Oxoglutarate. 2,5-Dioxopentanoate + NADP+ + H2O <=> 2-Oxoglutarate + NADPH + H+ (R00264, EC 1.2.1.3). Catalysed by aldehyde dehydrogenase (NAD+): ald, puuC.
  5-Dehydro-4-deoxy-D-glucarate <=> 2-Hydroxy-3-oxopropanoate + Pyruvate. 5-Dehydro-4-deoxy-D-glucarate <=> Pyruvate + 2-Hydroxy-3-oxopropanoate (R02754, EC 4.1.2.20). Catalysed by 2-dehydro-3-deoxyglucarate aldolase: garL (HC248_01351).
  2-Hydroxy-3-oxopropanoate + Pyruvate <=> 2-Dehydro-3-deoxy-D-glucarate (R03277, EC 4.1.2.20). Catalysed by 2-dehydro-3-deoxyglucarate aldolase: garL.
  2-Dehydro-3-deoxy-L-arabinonate <=> 2,5-Dioxopentanoate. 2-Dehydro-3-deoxy-L-arabinonate <=> 2,5-Dioxopentanoate + H2O (R02278, EC 4.2.1.43). Catalysed by 2-keto-3-deoxy-L-arabinonate dehydratase: araD (HC248_02301).
  D-Galacturonate => D-Galactaro-1,5-lactone. D-Galacturonate + NAD+ <=> D-Galactaro-1,5-lactone + NADH + H+ (R10841, EC 1.1.1.203). Catalysed by uronate dehydrogenase: udh (HC248_01349).
  L-Arabinonate <=> 2-Dehydro-3-deoxy-L-arabinonate. L-Arabinonate <=> 2-Dehydro-3-deoxy-L-arabinonate + H2O (R02522, EC 4.2.1.25). Catalysed by L-arabonate dehydrase: araC_1 (HC248_02504).
  D-Galactarate <=> 5-Dehydro-4-deoxy-D-glucarate. D-Galactarate <=> 5-Dehydro-4-deoxy-D-glucarate + H2O (R05608, EC 4.2.1.42). Catalysed by galactarate dehydratase: garD_1 (HC248_01350).

This pathway is Ascorbate and aldarate metabolism - Polaromonas vacuolata.
KEGG pathway pvac00053
Class: Metabolism > Carbohydrate metabolism
